Clusters of the STRING functional association network
Organism: Chromobacterium violaceum ATCC 12472

Helix_turn_helix, arabinose operon control protein, and Caprolactam degradation: CV_RS03300, rhaR, CV_RS06395, CV_RS06400, CV_RS06405, CV_RS06440, CV_RS10270, CV_RS11320, CV_RS22220, CV_RS16050, CV_RS18370, araC
Transcription regulator HTH, AraC- type, and Helix_turn_helix, arabinose operon control protein: rhaR, CV_RS10270, CV_RS11320, CV_RS22220, CV_RS16050
Nucleotide excision repair, and DNA damage sensor activity: uvrD, recQ, polA, mfd, uvrC, mutL, recA, uvrA, uvrB, mutS, rep, topA
Single-stranded DNA binding, and PIN-like domain superfamily: recQ, polA, recA, rep, topA
Mixed, incl. Glyoxalase/Bleomycin resistance protein/Dihydroxybiphenyl dioxygenase, and Polyketide cyclase SnoaL-like: CV_RS01150, CV_RS01155, CV_RS01160, CV_RS01285, CV_RS05575, CV_RS06435, CV_RS07080, CV_RS22140, CV_RS22145, CV_RS13500, CV_RS13895, CV_RS13920, CV_RS16245, CV_RS22330, CV_RS17430, CV_RS21415
Mixed, incl. Glyoxalase-like domain, group 6, and Helix-turn-helix domain: CV_RS01285, CV_RS06435, CV_RS07080, CV_RS13500, CV_RS13895, CV_RS13920, CV_RS17430, CV_RS21415
Polyketide cyclase SnoaL-like, and RibD C-terminal domain: CV_RS01150, CV_RS01155, CV_RS01160, CV_RS05575, CV_RS16245
Mixed, incl. Receptor ligand activity, and AraC-type arabinose-binding/dimerisation domain: CV_RS08945, CV_1961, CV_RS09585, CV_RS17150, CV_RS17155
Mixed, incl. BetR domain, and Iron import into cell: CV_RS02640, CV_RS02645, CV_RS02650, CV_RS02655, CV_RS02660, CV_2464, CV_RS12050, mxcB, CV_RS12065, CV_RS15440
Mixed, incl. BetR domain, and Nitrogen utilization: CV_RS02640, CV_RS02645, CV_RS02650, CV_RS02655, CV_RS02660
Mixed, incl. Iron import into cell, and Sodium Bile acid symporter family: CV_2464, CV_RS12050, mxcB, CV_RS12065, CV_RS15440
Mostly uncharacterized, incl. TPM domain, and Ferritin-like: CV_RS01860, CV_RS09480, CV_RS22930, CV_RS13855, CV_RS13860, CV_RS22245, CV_RS13870, eboE, CV_RS13885, CV_RS13890, CV_RS16105, CV_RS16110, CV_RS16115, CV_RS17205, CV_RS17210, CV_RS20990, CV_RS20995, CV_RS21000, CV_RS21015, CV_RS23875, CV_RS21020, CV_RS21660, CV_RS21665, CV_RS21675, CV_RS21680
Mixed, incl. Ferritin-like, and Toxin biosynthetic process: CV_RS01860, CV_RS22930, CV_RS13855, CV_RS13860, CV_RS22245, CV_RS13870, eboE, CV_RS13885, CV_RS13890, CV_RS16105, CV_RS16110, CV_RS16115, CV_RS17205, CV_RS17210
Mixed, incl. 3-dehydroquinate synthase domain, and Xylose isomerase-like superfamily: CV_RS13855, CV_RS13870, eboE, CV_RS13885, CV_RS13890
Mixed, incl. Toxin biosynthetic process, and L-amino-acid oxidase activity: CV_RS01860, CV_RS16105, CV_RS16110, CV_RS16115, CV_RS17205, CV_RS17210
Mixed, incl. TPM domain, and AzlC protein: CV_RS09480, CV_RS20990, CV_RS20995, CV_RS21000, CV_RS21015, CV_RS23875, CV_RS21020, CV_RS21660, CV_RS21665, CV_RS21675, CV_RS21680
Mixed, incl. TPM domain, and Protein ubiquitination: CV_RS20990, CV_RS20995, CV_RS21000, CV_RS21015, CV_RS23875, CV_RS21020
DNA excision: uvrD, mfd, uvrC, uvrA, uvrB
Mixed, incl. AzlC protein, and Branched-chain amino acid transport, AzlD: CV_RS09480, CV_RS21660, CV_RS21665, CV_RS21675, CV_RS21680
Mostly uncharacterized, incl. Helix_turn_helix multiple antibiotic resistance protein, and Methylglyoxal metabolic process: CV_RS00580, CV_RS00585, CV_RS00590, CV_RS00595, CV_RS00600, CV_RS00605, CV_RS00610, glpR2, CV_0138, CV_RS01260, mpd, CV_RS02825, CV_RS07365, pdxR, CV_RS07400, CV_RS08460, CV_RS08465, CV_RS08700, CV_RS08705, CV_RS08990, CV_RS08995, CV_RS10200, CV_RS23930, CV_RS11410, map2, CV_RS11420, CV_RS11445, soxR, CV_RS13685, CV_RS14015, CV_RS14375, CV_RS14380, blaCVI, CV_RS15470, CV_RS15510, CV_RS15515, lrp-2, CV_RS17215, CV_RS17220, CV_RS19330, CV_RS20235, CV_RS20240, CV_RS20245, CV_RS20255
Mixed, incl. Helix_turn_helix multiple antibiotic resistance protein, and Glyoxalase/Bleomycin resistance protein/Dioxygenase superfamily: CV_RS00580, CV_RS02825, CV_RS08700, CV_RS08705, CV_RS08990, CV_RS08995, CV_RS10200, CV_RS23930, CV_RS11410, map2, CV_RS11420, CV_RS11445, soxR, CV_RS13685, CV_RS14015, CV_RS14375, CV_RS14380, CV_RS15510, CV_RS15515, lrp-2, CV_RS19330
Mixed, incl. Helix_turn_helix multiple antibiotic resistance protein, and MerR-type HTH domain: CV_RS00580, CV_RS02825, CV_RS08700, CV_RS08705, CV_RS10200, soxR, CV_RS13685, CV_RS15510, CV_RS15515, lrp-2, CV_RS19330
Helix_turn_helix multiple antibiotic resistance protein, and Sulfur amino acid transmembrane transporter activity: CV_RS00580, CV_RS02825, CV_RS08700, CV_RS08705, CV_RS10200, CV_RS19330
Mixed, incl. WYL domain, and DSBA-like thioredoxin domain: CV_RS08990, CV_RS08995, CV_RS23930, CV_RS11410, map2, CV_RS11420, CV_RS11445, CV_RS14015, CV_RS14375, CV_RS14380
Mixed, incl. DSBA-like thioredoxin domain, and Transcriptional regulator TetR, C-terminal, Proteobacteria type: CV_RS08990, CV_RS08995, CV_RS14015, CV_RS14375, CV_RS14380
Mixed, incl. WYL domain, and Protein initiator methionine removal: CV_RS23930, CV_RS11410, map2, CV_RS11420, CV_RS11445
Mixed, incl. Transcription regulator HTH, GntR, and Methylglyoxal metabolic process: CV_RS00585, CV_RS00590, CV_RS00595, CV_RS00600, CV_RS00605, CV_RS00610, glpR2, CV_0138, CV_RS01260, mpd, CV_RS07365, pdxR, CV_RS07400, blaCVI, CV_RS15470, CV_RS20235, CV_RS20240, CV_RS20245, CV_RS20255
Mostly uncharacterized, incl. Lysine catabolic process, and Aminopeptidase P, N-terminal: CV_RS00585, CV_RS00590, CV_RS00595, CV_RS00600, CV_RS00605, CV_RS00610, glpR2, CV_0138, CV_RS07365, pdxR, CV_RS07400
Mixed, incl. Lysine catabolic process, and Transcription regulator, HTH DeoR-type, conserved site: CV_RS00595, CV_RS00600, CV_RS00605, CV_RS00610, glpR2
Mixed, incl. Thiosulfate sulfurtransferase activity, and Peptidyl-serine acetylation: CV_RS20235, CV_RS20240, CV_RS20245, pdxR, CV_RS20255
Holliday junction helicase complex, and Topoisomerases, DnaG-type primases, OLD family nucleases and RecR proteins: recG, recR, recO, ruvB, ruvA, ruvC
Mixed, incl. GNAT domain, and Oxidoreductase activity, acting on single donors with incorporation of molecular oxygen: CV_RS03465, CV_RS06210, CV_RS06215, CV_RS06220, CV_RS06225, nrdR, CV_RS06240, CV_RS06245, CV_RS06255, ctaQ, CV_RS07845, CV_RS07855, mltB, CV_RS07885, CV_RS07895, CV_RS09365, CV_RS10640, CV_RS10650, CV_RS10700, CV_RS23805, CV_RS10715, CV_RS10720, CV_RS22900, CV_RS11425, CV_RS11430, CV_RS11435, CV_RS11440, CV_2340, CV_RS12520, CV_RS14070, CV_RS14280, CV_RS14600, CV_RS16035, CV_RS17180, CV_RS17185, CV_RS17565, CV_RS17930, CV_RS17935, CV_RS23945, CV_RS18140, CV_RS19985
Mixed, incl. Acetyltransferase (GNAT) domain, and Acetyltransferase (GNAT) family: CV_RS07845, CV_RS07855, mltB, CV_RS07885, CV_RS07895, CV_RS10700, CV_RS23805, CV_RS10715, CV_RS10720, CV_RS22900, CV_RS11425, CV_RS11430, CV_RS11435, CV_RS11440, CV_2340, CV_RS14070, CV_RS14280, CV_RS14600, CV_RS18140, CV_RS19985
Mixed, incl. Acetyltransferase (GNAT) domain, and DJ-1/PfpI: CV_RS22900, CV_RS11425, CV_RS11430, CV_RS11435, CV_RS11440, CV_2340, CV_RS14070, CV_RS14280, CV_RS14600, CV_RS18140, CV_RS19985
Acetyltransferase (GNAT) domain, and Acetyltransferase (GNAT) family: CV_RS22900, CV_RS14070, CV_RS14280, CV_RS14600, CV_RS18140
Mixed, incl. DJ-1/PfpI, and Acetyltransferase (GNAT) domain: CV_RS11425, CV_RS11430, CV_RS11435, CV_RS11440, CV_2340
Mixed, incl. Polyketide cyclase / dehydrase and lipid transport, and Methyltransferase domain: CV_RS07845, CV_RS07855, mltB, CV_RS07885, CV_RS07895
Mixed, incl. Pirin, and Peptidyl-serine acetylation: CV_RS03465, CV_RS06210, CV_RS06215, CV_RS06220, CV_RS06225, nrdR, CV_RS06240, CV_RS06245, CV_RS06255, ctaQ, CV_RS09365, CV_RS10640, CV_RS10650, CV_RS12520, CV_RS16035, CV_RS17180, CV_RS17185, CV_RS17565
Mixed, incl. Pirin, and Peptidyl-serine acetylation: CV_RS06210, CV_RS06215, CV_RS06220, CV_RS06225, nrdR, CV_RS06240, CV_RS06245, CV_RS06255, ctaQ, CV_RS09365, CV_RS12520, CV_RS16035, CV_RS17565
Mixed, incl. Pirin, and YtcJ like: CV_RS06210, CV_RS06215, CV_RS06220, CV_RS06225, CV_RS09365, CV_RS16035, CV_RS17565
